One subsystem of 1769779.3 (emmamglass/ProbioticsAndWomensHealth), a genome-scale metabolic model of Microbulbifer aggregans: 4 reactions and 13 genes.
The model file names no subsystems; reactions are grouped by the subsystem or pathway that their identifiers have in BiGG, VMH, KEGG or MetaCyc, so a group may be only a fragment of its pathway.
Identifiers like fra:Francci3_2527 are KEGG genes, often of other species, which seem to stand in for this genome's matching genes.

1. 4-epimerase, EC 5.1.3.2
   UDP-glucose ⇌ UDP-galactose  (cytosol)
   Genes: fra:Francci3_2527 or micc:AUP74_02232 or nhl:Nhal_3621 or micc:AUP74_01292 or bsed:DN745_17615 or bsed:DN745_09980 or micc:AUP74_02975

2. Sucrose Alpha-Glucohydrolase, EC 3.2.1.10, 3.2.1.20, 3.2.1.26
   Sucrose + H2O ⇌ D-Fructose + ALPHA-D-GLUCOSE  (cytosol)
   Genes: laci:CW733_16145 or lan:Lacal_0669 or micc:AUP74_00394 or hba:Hbal_2466

3. Protein-N(Pai)-Phosphohistidine:D-Galactosamine N(Pai)-Phosphotransferase, EC 2.7.1.69
   D-Chondrosamine + Protein N-pros-phosphohistidine ⇌ D-Galactosamine 6-phosphate + Protein histidine  (cytosol)
   Genes: ppe:PEPE_0171

4. ATP:D-tagatose-6-phosphate 1-phosphotransferase, EC 2.7.1.11, 2.7.1.144, 2.7.1.56
   D-Tagatose 6-phosphate + ATP ⇌ D-Tagatose 1,6-biphosphate + ADP + H+  (cytosol)
   Genes: micc:AUP74_01688

Genes: fra:Francci3_2527, micc:AUP74_02232, nhl:Nhal_3621, micc:AUP74_01292, bsed:DN745_17615, bsed:DN745_09980, micc:AUP74_02975, laci:CW733_16145, lan:Lacal_0669, micc:AUP74_00394, hba:Hbal_2466, ppe:PEPE_0171, micc:AUP74_01688

Subsystem: Galactose metabolism